319942.14 (emmamglass/ProbioticsAndWomensHealth): Vitamin B6 metabolism
Organism: Staphylococcus croceilyticus
7 reactions and 6 genes.
The model file names no subsystems; reactions are grouped by the subsystem or pathway that their identifiers have in BiGG, VMH, KEGG or MetaCyc, so a group may be only a fragment of its pathway.
Identifiers like sha:SH1578 are KEGG genes, often of other species, which seem to stand in for this genome's matching genes.

reaction | equation | compartment | EC | gene rule | PMID
O-Phospho-4-hydroxy-L-threonine phospho-lyase (adding water) | 4-(Phosphonooxy)-threonine + H2O -> 4-Hydroxy-L-threonine + Phosphate | cytosol | 4.2.3.1 | sha:SH1578 | -
NAD-dependent threonine 4-phosphate dehydrogenase | NAD + 4-(Phosphonooxy)-threonine <-> 2-Amino-3-oxo-4-phosphonooxybutyrate + NADH + H+ | cytosol | 1.1.1.262 | rhj:HZY79_12550 | -
rxn05116 | H+ + 2-Amino-3-oxo-4-phosphonooxybutyrate -> 3-Amino-2-oxopropyl phosphate + CO2 | cytosol | - | rhj:HZY79_12550 | -
PYRIDOXINE-4-DEHYDROGENASE-RXN | Pyridoxol + NADP <-> Pyridoxal + NADPH + H+ | cytosol | 1.1.1.65 | eda:GWR55_17120 or hbo:Hbor_37080 | -
Rxnbwi-11.D | ATP + Pyridoxal <-> Pyridoxal phosphate + ADP + H+ | cytosol | 2.7.1.35 | shom:EGX58_03295 or rsk:RSKD131_0231 | -
2.7.1.35 (Plastidal) | ATP + Pyridoxol <-> Pyridoxine phosphate + ADP + H+ | cytosol | 2.7.1.-, 2.7.1.35 | shom:EGX58_03295 or rsk:RSKD131_0231 | -
2.7.1.35 (Plastidal) | PM + ATP <-> Pyridoxamine phosphate + ADP + H+ | cytosol | 2.7.1.35 | shom:EGX58_03295 or rsk:RSKD131_0231 | -

Genes: sha:SH1578, rhj:HZY79_12550, eda:GWR55_17120, hbo:Hbor_37080, shom:EGX58_03295, rsk:RSKD131_0231